Peptidoglycan biosynthesis in Streptomyces abyssalis

Class: Cell wall biogenesis. Proteins placed by automatic annotation (unreviewed entries).

Member: D-alanine--D-alanine ligase (EC 6.3.2.4). Genes: ddl (AN215_26020, A0A1E7JHB2)
  2 D-alanine + ATP = D-alanyl-D-alanine + ADP + phosphate + H(+) [RHEA:11224]
Member: UDP-N-acetylmuramate dehydrogenase (EC 1.3.1.98). Genes: murB (AN215_21635, A0A1E7JFG6)
  UDP-N-acetyl-alpha-D-muramate + NADP(+) = UDP-N-acetyl-3-O-(1-carboxyvinyl)-alpha-D-glucosamine + NADPH + H(+) [RHEA:12248]
Member: UDP-N-acetylmuramoyl-L-alanine--D-glutamate ligase (EC 6.3.2.9). Genes: murD (AN215_19605, A0A1E7JM08)
  UDP-N-acetyl-alpha-D-muramoyl-L-alanine + D-glutamate + ATP = UDP-N-acetyl-alpha-D-muramoyl-L-alanyl-D-glutamate + ADP + phosphate + H(+) [RHEA:16429]
Member: UDP-N-acetylglucosamine 1-carboxyvinyltransferase (EC 2.5.1.7). Genes: murA (AN215_15340, A0A1E7JJA6)
  phosphoenolpyruvate + UDP-N-acetyl-alpha-D-glucosamine = UDP-N-acetyl-3-O-(1-carboxyvinyl)-alpha-D-glucosamine + phosphate [RHEA:18681]
Member: UDP-N-acetylmuramate--L-alanine ligase (EC 6.3.2.8). Genes: murC (AN215_28155, A0A1E7JI79)
  UDP-N-acetyl-alpha-D-muramate + L-alanine + ATP = UDP-N-acetyl-alpha-D-muramoyl-L-alanine + ADP + phosphate + H(+) [RHEA:23372]
Member: UDP-N-acetylmuramoyl-tripeptide--D-alanyl-D-alanine ligase (EC 6.3.2.10). Genes: murF (AN215_19595, A0A1E7JL04)
  D-alanyl-D-alanine + UDP-N-acetyl-alpha-D-muramoyl-L-alanyl-gamma-D-glutamyl-meso-2,6-diaminopimelate + ATP = UDP-N-acetyl-alpha-D-muramoyl-L-alanyl-gamma-D-glutamyl-meso-2,6-diaminopimeloyl-D-alanyl-D-alanine + ADP + phosphate + H(+) [RHEA:28374]
Member: phospho-N-acetylmuramoyl-pentapeptide-transferase (EC 2.7.8.13). Genes: mraY (AN215_19600, A0A1E7JL10)
  UDP-N-acetyl-alpha-D-muramoyl-L-alanyl-gamma-D-glutamyl-meso-2,6-diaminopimeloyl-D-alanyl-D-alanine + di-trans,octa-cis-undecaprenyl phosphate = di-trans,octa-cis-undecaprenyl diphospho-N-acetyl-alpha-D-muramoyl-L-alanyl-D-glutamyl-meso-2,6-diaminopimeloyl-D-alanyl-D-alanine + UMP [RHEA:28386]
Member: undecaprenyldiphospho-muramoylpentapeptide beta-N-acetylglucosaminyltransferase (EC 2.4.1.227). Genes: murG (AN215_19615, A0A1E7JL38)
  di-trans,octa-cis-undecaprenyl diphospho-N-acetyl-alpha-D-muramoyl-L-alanyl-D-glutamyl-meso-2,6-diaminopimeloyl-D-alanyl-D-alanine + UDP-N-acetyl-alpha-D-glucosamine = di-trans,octa-cis-undecaprenyl diphospho-[N-acetyl-alpha-D-glucosaminyl-(1->4)]-N-acetyl-alpha-D-muramoyl-L-alanyl-D-glutamyl-meso-2,6-diaminopimeloyl-D-alanyl-D-alanine + UDP + H(+) [RHEA:31227]
Member: lipid II isoglutaminyl synthase (glutamine-hydrolyzing) (EC 6.3.5.13); glutaminase (EC 3.5.1.2). Genes: gatD (AN215_00700, A0A1E7JVI5)
  beta-D-GlcNAc-(1->4)-Mur2Ac(oyl-L-Ala-gamma-D-Glu-L-Lys-D-Ala-D-Ala)-di-trans,octa-cis-undecaprenyl diphosphate + L-glutamine + ATP + H2O = beta-D-GlcNAc-(1->4)-Mur2Ac(oyl-L-Ala-D-isoglutaminyl-L-Lys-D-Ala-D-Ala)-di-trans,octa-cis-undecaprenyl diphosphate + L-glutamate + ADP + phosphate + H(+) [RHEA:57928]
  L-glutamine + H2O = L-glutamate + NH4(+) [RHEA:15889]
Member: lipid II isoglutaminyl synthase (glutamine-hydrolyzing) (EC 6.3.5.13). Genes: murT (AN215_00705, A0A1E7JVL7)
  beta-D-GlcNAc-(1->4)-Mur2Ac(oyl-L-Ala-gamma-D-Glu-L-Lys-D-Ala-D-Ala)-di-trans,octa-cis-undecaprenyl diphosphate + L-glutamine + ATP + H2O = beta-D-GlcNAc-(1->4)-Mur2Ac(oyl-L-Ala-D-isoglutaminyl-L-Lys-D-Ala-D-Ala)-di-trans,octa-cis-undecaprenyl diphosphate + L-glutamate + ADP + phosphate + H(+) [RHEA:57928]
  beta-D-GlcNAc-(1->4)-Mur2Ac(oyl-L-Ala-gamma-D-O-P-Glu-L-Lys-D-Ala-D-Ala)-di-trans,octa-cis-undecaprenyl diphosphate + NH4(+) = beta-D-GlcNAc-(1->4)-Mur2Ac(oyl-L-Ala-D-isoglutaminyl-L-Lys-D-Ala-D-Ala)-di-trans,octa-cis-undecaprenyl diphosphate + phosphate + H(+) [RHEA:57932]
  beta-D-GlcNAc-(1->4)-Mur2Ac(oyl-L-Ala-gamma-D-Glu-L-Lys-D-Ala-D-Ala)-di-trans,octa-cis-undecaprenyl diphosphate + ATP = beta-D-GlcNAc-(1->4)-Mur2Ac(oyl-L-Ala-gamma-D-O-P-Glu-L-Lys-D-Ala-D-Ala)-di-trans,octa-cis-undecaprenyl diphosphate + ADP [RHEA:59488]
Other members. Genes: AN215_22510 (A0A1E7JID2), AN215_22825 (A0A1E7JIH5), AN215_25405 (A0A1E7JIP7), AN215_25400 (A0A1E7JIS8), AN215_19285 (A0A1E7JKW2)
